Pathway: Carotenoid biosynthesis - Corynebacterium doosanense
KEGG pathway cdo00906
Organism: Corynebacterium doosanense (Prokaryotes > Bacteria > Actinomycetota > Corynebacterium)
Genes are placed on KEGG's reference pathway by orthology. The organism may not use every step.
Class: Metabolism > Metabolism of terpenoids and polyketides

## Reactions
* Geranylgeranyl diphosphate => Prephytoene diphosphate. 2 Geranylgeranyl diphosphate <=> Diphosphate + Prephytoene diphosphate (R02065, EC 2.5.1.32). Catalysed by 15-cis-phytoene synthase: CDOO_00135.
* Prephytoene diphosphate => 15-cis-Phytoene. Prephytoene diphosphate <=> Diphosphate + 15-cis-Phytoene (R04218, EC 2.5.1.32). Catalysed by 15-cis-phytoene synthase: CDOO_00135.
* Prephytoene diphosphate => 15-cis-Phytoene. Prephytoene diphosphate <=> all-trans-Phytoene + Diphosphate (R07270, EC 2.5.1.32). Catalysed by 15-cis-phytoene synthase: CDOO_00135.
